Pathway: Arginine biosynthesis - Actinopolyspora erythraea
KEGG pathway aey00220
Organism: Actinopolyspora erythraea (Prokaryotes > Bacteria > Actinomycetota > Actinopolyspora)
Projected from a reference pathway through KEGG orthologs, so not all of it need apply to this organism.
Class: Metabolism > Amino acid metabolism

## Ornithine-ammonia cycle (module M00978, complete in this genome)
1. Ammonia => L-Glutamine. ATP + L-Glutamate + Ammonia <=> ADP + Orthophosphate + L-Glutamine (R00253, EC 6.3.1.2). Catalysed by glutamine synthetase: glnA (CDG81_06740), glnA (CDG81_16415).
2. L-Glutamine => Carbamoyl phosphate. 2 ATP + L-Glutamine + HCO3- + H2O <=> 2 ADP + Orthophosphate + L-Glutamate + Carbamoyl phosphate (R00575, EC 6.3.5.5). Catalysed by carbamoyl-phosphate synthase large subunit: carB (CDG81_15010); carbamoyl-phosphate synthase small subunit: CDG81_15015.
3. Carbamoyl phosphate => L-Citrulline. Carbamoyl phosphate + L-Ornithine <=> Orthophosphate + L-Citrulline (R01398, EC 2.1.3.3). Catalysed by ornithine carbamoyltransferase: argF (CDG81_09910).
4. L-Citrulline => N-(L-Arginino)succinate. ATP + L-Citrulline + L-Aspartate <=> AMP + Diphosphate + N-(L-Arginino)succinate (R01954, EC 6.3.4.5). Catalysed by argininosuccinate synthase: CDG81_09920.
5. N-(L-Arginino)succinate => L-Arginine. N-(L-Arginino)succinate <=> Fumarate + L-Arginine (R01086, EC 4.3.2.1). Catalysed by argininosuccinate lyase: argH (CDG81_09925).
6. L-Arginine => CO2 + Ammonia. L-Arginine + 2 H2O <=> L-Ornithine + CO2 + 2 Ammonia (R13308, EC 3.5.3.27). Catalysed by arginine dihydrolase: CDG81_20395.

## Ornithine biosynthesis, glutamate => ornithine (module M00028, complete in this genome)
1. L-Glutamate => N-Acetyl-L-glutamate. Acetyl-CoA + L-Glutamate <=> CoA + N-Acetyl-L-glutamate (R00259, EC 2.3.1.1). Catalysed by amino-acid N-acetyltransferase: CDG81_07750; glutamate N-acetyltransferase / amino-acid N-acetyltransferase: CDG81_09895; N-acetylglutamate synthase: CDG81_20355.
2. N-Acetyl-L-glutamate => N-Acetyl-L-glutamate 5-phosphate. ATP + N-Acetyl-L-glutamate <=> ADP + N-Acetyl-L-glutamate 5-phosphate (R02649, EC 2.7.2.8). Catalysed by acetylglutamate kinase: argB (CDG81_09900).
3. N-Acetyl-L-glutamate 5-phosphate => N-Acetyl-L-glutamate 5-semialdehyde. N-Acetyl-L-glutamate 5-semialdehyde + Orthophosphate + NADP+ <=> N-Acetyl-L-glutamate 5-phosphate + NADPH + H+ (R03443, EC 1.2.1.38). Catalysed by N-acetyl-gamma-glutamyl-phosphate reductase: CDG81_09890.
4. N-Acetyl-L-glutamate 5-semialdehyde => N-Acetylornithine. N-Acetylornithine + 2-Oxoglutarate <=> N-Acetyl-L-glutamate 5-semialdehyde + L-Glutamate (R02283, EC 2.6.1.11). Catalysed by acetylornithine/N-succinyldiaminopimelate aminotransferase: CDG81_09905.
5. N-Acetylornithine <=> L-Ornithine. N-Acetylornithine + L-Glutamate <=> L-Ornithine + N-Acetyl-L-glutamate (R02282, EC 2.3.1.35). Catalysed by glutamate N-acetyltransferase / amino-acid N-acetyltransferase: CDG81_09895.

## Further reactions
* L-Arginine => L-Ornithine + Urea. L-Arginine + H2O <=> L-Ornithine + Urea (R00551, EC 3.5.3.1). Catalysed by arginase: CDG81_03140.
* L-Glutamate <=> Ammonia. L-Glutamate + NAD+ + H2O <=> 2-Oxoglutarate + Ammonia + NADH + H+ (R00243, EC 1.4.1.2). Catalysed by glutamate dehydrogenase: CDG81_05675.
* L-Arginine <=> L-Citrulline. L-Arginine + H2O <=> L-Citrulline + Ammonia (R00552, EC 3.5.3.6). Catalysed by arginine deiminase: CDG81_00620.
* L-Glutamine => Ammonia. L-Glutamine + H2O <=> L-Glutamate + Ammonia (R00256, EC 3.5.1.2, 6.3.5.5). Catalysed by carbamoyl-phosphate synthase large subunit: carB; carbamoyl-phosphate synthase small subunit: CDG81_15015; phosphoribosylformylglycinamidine synthase subunit PurQ / glutaminase: CDG81_22895.
* Urea => Ammonia + HCO3-. Urea + 2 H2O <=> HCO3- + 2 Ammonia (R13420, EC 3.5.1.5). Catalysed by urease subunit alpha: CDG81_04985; urease subunit beta: CDG81_04980; urease subunit gamma: CDG81_04975.
* 2-Oxoglutarate => L-Glutamate. L-Aspartate + 2-Oxoglutarate <=> Oxaloacetate + L-Glutamate (R00355, EC 2.6.1.1). Catalysed by aspartate aminotransferase: CDG81_20255.

## Compounds on the reference map, across all species
CO2; Ammonia; L-Glutamate; 2-Oxoglutarate; L-Aspartate; L-Arginine; L-Glutamine; L-Ornithine; Urea; Fumarate; Carbamoyl phosphate; L-Citrulline; N-Acetylornithine; N-Acetyl-L-glutamate; Urea-1-carboxylate; N-Acetyl-L-glutamate 5-semialdehyde; N-(L-Arginino)succinate; N-Acetyl-L-glutamate 5-phosphate; N-Acetyl-L-citrulline; LysW-L-glutamate; LysW-L-glutamyl 5-phosphate; LysW-L-glutamate 5-semialdehyde; LysW-L-ornithine

## Modules complete in this genome
* Ornithine biosynthesis, glutamate => ornithine (M00028)
* Arginine biosynthesis, ornithine => arginine (M00844)
* Ornithine-ammonia cycle (M00978)

## Related pathways
* Citrate cycle (TCA cycle); Pyrimidine metabolism; Alanine, aspartate and glutamate metabolism; Arginine and proline metabolism; D-Amino acid metabolism; Nitrogen metabolism
